Organism: Coffea canephora
Source: MapMan bin assignment (PLAZA 5.0)

Genes assigned to this bin (1):
- Cc02_g18420

MapMan bin: External stimuli response > carbon dioxide > sensing and signalling > signal transducer kinase (OST1)
Identifier: 26.2.1.3
Parent bin: External stimuli response > carbon dioxide > sensing and signalling
